Organism: Strongyloides papillosus. Proteins placed by automatic annotation (unreviewed entries).

Sub-pathway: S-adenosyl-L-methionine from L-methionine
Step 1 of 1: methionine adenosyltransferase (EC 2.5.1.6). Genes: A0A0N5B2S7, A0A0N5BCD2, A0A0N5C9U5
  L-methionine + ATP + H2O = S-adenosyl-L-methionine + phosphate + diphosphate [RHEA:21080]

Pathway: S-adenosyl-L-methionine biosynthesis (amino-acid biosynthesis) in Strongyloides papillosus.
